Amino acid metabolism > degradation > gamma-aminobutyrate (GABA) > succinate formation > NAD-dependent succinic semialdehyde dehydrogenase
Zostera marina, MapMan bin assignment (PLAZA 5.0)

Identifier: 4.2.2.2.1
Parent bin: Amino acid metabolism > degradation > gamma-aminobutyrate (GABA) > succinate formation

Genes assigned to this bin (1):
- Zosma05g19330
